Organism: Caproiciproducens NJN-50, genome GCF_004103755.1 (Clostridia); 3 of 4 orthologous groups of one pathway present.

- ProB, Glutamate 5-kinase (COG0263; EC 2.7.2.11): EQM14_RS15885 (WP_128744134.1, 266 aa)
  L-glutamate + ATP = L-glutamyl 5-phosphate + ADP
- ProA, Gamma-glutamyl phosphate reductase (COG0014; EC 1.2.1.41): EQM14_RS15880 (WP_128744133.1, 414 aa)
  L-glutamate 5-semialdehyde + phosphate + NADP(+) = L-glutamyl 5-phosphate + NADPH + H(+)
- ProC, Pyrroline-5-carboxylate reductase (COG0345; EC 1.5.1.2): EQM14_RS07865 (WP_128742428.1, 269 aa)
  (1) L-proline + NAD(+) = (S)-1-pyrroline-5-carboxylate + NADH + 2 H(+). (2) L-proline + NADP(+) = (S)-1-pyrroline-5-carboxylate + NADPH + 2 H(+)
Not found in this genome: OCDMu (COG2423)

Pathway or system: Proline biosynthesis.
